Myo-inositol biosynthesis in Danaus chrysippus

Class: Polyol metabolism. Proteins placed by automatic annotation (unreviewed entries).

Sub-pathway: myo-inositol from D-glucose 6-phosphate
Step 1 of 2: inositol-3-phosphate synthase (EC 5.5.1.4). Genes: DCHRY22_LOCUS5835 (A0A8J2W2H8)
  D-glucose 6-phosphate = 1D-myo-inositol 3-phosphate [RHEA:10716]
Step 2 of 2: inositol-phosphate phosphatase (EC 3.1.3.25). Genes: DCHRY22_LOCUS14955 (A0A8J2R6P7)
  a myo-inositol phosphate + H2O = myo-inositol + phosphate [RHEA:24056]
